A KEGG organism pathway
Organism: Ornithinimicrobium ciconiae (Prokaryotes > Bacteria > Actinomycetota > Ornithinimicrobium)
Projected from a reference pathway through KEGG orthologs, so not all of it need apply to this organism.

Reaction sequence 1 (genes listed for only part of it):
Step 1: Acetyl-CoA <=> Malonyl-CoA. ATP + Acetyl-CoA + HCO3- <=> ADP + Orthophosphate + Malonyl-CoA (R00742, EC 6.4.1.2). Catalysed by acetyl-CoA/propionyl-CoA/long-chain acyl-CoA carboxylase, biotin carboxylase, biotin carboxyl carrier protein: FNH13_06385.
Step 2: Malonyl-CoA => Malonyl-[acyl-carrier protein]. Malonyl-CoA + Acyl-carrier protein <=> CoA + Malonyl-[acyl-carrier protein] (R01626, EC 2.3.1.39). Catalysed by [acyl-carrier-protein] S-malonyltransferase: FNH13_12185.
Step 3: From the substrate of step 1: Acetyl-CoA => Acetyl-[acyl-carrier protein]. Reaction R01624. No gene is listed for this step.
Step 4: Acetyl-[acyl-carrier protein] + Malonyl-[acyl-carrier protein] => Acetoacetyl-[acp]. Acetyl-[acyl-carrier protein] + Malonyl-[acyl-carrier protein] <=> Acetoacetyl-[acp] + CO2 + Acyl-carrier protein (R04355, EC 2.3.1.179). Catalysed by 3-oxoacyl-[acyl-carrier-protein] synthase II: fabF (FNH13_12200).
  Alternative to steps 3-4: Acetyl-CoA + Malonyl-[acyl-carrier protein] => Acetoacetyl-[acp]. Acetyl-CoA + Malonyl-[acyl-carrier protein] <=> Acetoacetyl-[acp] + CoA + CO2 (R10707, EC 2.3.1.180). Catalysed by 3-oxoacyl-[acyl-carrier-protein] synthase III: FNH13_12190.

Further reactions:
  Acetoacetyl-[acp] <=> (3R)-3-Hydroxybutanoyl-[acyl-carrier protein]. (3R)-3-Hydroxybutanoyl-[acyl-carrier protein] + NADP+ <=> Acetoacetyl-[acp] + NADPH + H+ (R04533, EC 1.1.1.100). Catalysed by 3-oxoacyl-[acyl-carrier protein] reductase: FNH13_04870, FNH13_03940, FNH13_06335, FNH13_11160, FNH13_11200.
  Butyryl-[acp] + Malonyl-[acyl-carrier protein] => 3-Oxohexanoyl-[acp]. Butyryl-[acp] + Malonyl-[acyl-carrier protein] <=> 3-Oxohexanoyl-[acp] + CO2 + Acyl-carrier protein (R04952, EC 2.3.1.179). Catalysed by 3-oxoacyl-[acyl-carrier-protein] synthase II: fabF.
  3-Oxohexanoyl-[acp] <=> (3R)-3-Hydroxyhexanoyl-[acyl-carrier protein]. (3R)-3-Hydroxyhexanoyl-[acyl-carrier protein] + NADP+ <=> 3-Oxohexanoyl-[acp] + NADPH + H+ (R04953, EC 1.1.1.100). Catalysed by 3-oxoacyl-[acyl-carrier protein] reductase: FNH13_04870, FNH13_03940, FNH13_06335, FNH13_11160, FNH13_11200.
  Hexanoyl-[acp] + Malonyl-[acyl-carrier protein] => 3-Oxooctanoyl-[acp]. Hexanoyl-[acp] + Malonyl-[acyl-carrier protein] <=> 3-Oxooctanoyl-[acp] + CO2 + Acyl-carrier protein (R04957, EC 2.3.1.179). Catalysed by 3-oxoacyl-[acyl-carrier-protein] synthase II: fabF.
  3-Oxooctanoyl-[acp] <=> (3R)-3-Hydroxyoctanoyl-[acyl-carrier protein]. (3R)-3-Hydroxyoctanoyl-[acyl-carrier protein] + NADP+ <=> 3-Oxooctanoyl-[acp] + NADPH + H+ (R04536, EC 1.1.1.100). Catalysed by 3-oxoacyl-[acyl-carrier protein] reductase: FNH13_04870, FNH13_03940, FNH13_06335, FNH13_11160, FNH13_11200.
  Octanoyl-[acp] + Malonyl-[acyl-carrier protein] => 3-Oxodecanoyl-[acp]. Octanoyl-[acp] + Malonyl-[acyl-carrier protein] <=> 3-Oxodecanoyl-[acp] + CO2 + Acyl-carrier protein (R04960, EC 2.3.1.179). Catalysed by 3-oxoacyl-[acyl-carrier-protein] synthase II: fabF.
  3-Oxodecanoyl-[acp] <=> (3R)-3-Hydroxydecanoyl-[acyl-carrier protein]. (3R)-3-Hydroxydecanoyl-[acyl-carrier protein] + NADP+ <=> 3-Oxodecanoyl-[acp] + NADPH (R04534, EC 1.1.1.100). Catalysed by 3-oxoacyl-[acyl-carrier protein] reductase: FNH13_04870, FNH13_03940, FNH13_06335, FNH13_11160, FNH13_11200.
  Decanoyl-[acp] + Malonyl-[acyl-carrier protein] => 3-Oxododecanoyl-[acp]. Decanoyl-[acp] + Malonyl-[acyl-carrier protein] <=> 3-Oxododecanoyl-[acp] + CO2 + Acyl-carrier protein (R04963, EC 2.3.1.179). Catalysed by 3-oxoacyl-[acyl-carrier-protein] synthase II: fabF.
  3-Oxododecanoyl-[acp] <=> (3R)-3-Hydroxydodecanoyl-[acyl-carrier protein]. (3R)-3-Hydroxydodecanoyl-[acyl-carrier protein] + NADP+ <=> 3-Oxododecanoyl-[acp] + NADPH + H+ (R04964, EC 1.1.1.100). Catalysed by 3-oxoacyl-[acyl-carrier protein] reductase: FNH13_04870, FNH13_03940, FNH13_06335, FNH13_11160, FNH13_11200.
  Dodecanoyl-[acyl-carrier protein] + Malonyl-[acyl-carrier protein] => 3-Oxotetradecanoyl-[acp]. Dodecanoyl-[acyl-carrier protein] + Malonyl-[acyl-carrier protein] <=> 3-Oxotetradecanoyl-[acp] + CO2 + Acyl-carrier protein (R04726, EC 2.3.1.179). Catalysed by 3-oxoacyl-[acyl-carrier-protein] synthase II: fabF.
  3-Oxotetradecanoyl-[acp] <=> (3R)-3-Hydroxytetradecanoyl-[acyl-carrier protein]. (3R)-3-Hydroxytetradecanoyl-[acyl-carrier protein] + NADP+ <=> 3-Oxotetradecanoyl-[acp] + NADPH + H+ (R04566, EC 1.1.1.100). Catalysed by 3-oxoacyl-[acyl-carrier protein] reductase: FNH13_04870, FNH13_03940, FNH13_06335, FNH13_11160, FNH13_11200.
  Tetradecanoyl-[acp] + Malonyl-[acyl-carrier protein] => 3-Oxohexadecanoyl-[acp]. Tetradecanoyl-[acp] + Malonyl-[acyl-carrier protein] <=> 3-Oxohexadecanoyl-[acp] + CO2 + Acyl-carrier protein (R04968, EC 2.3.1.179). Catalysed by 3-oxoacyl-[acyl-carrier-protein] synthase II: fabF.
  3-Oxohexadecanoyl-[acp] <=> (3R)-3-Hydroxypalmitoyl-[acyl-carrier protein]. (3R)-3-Hydroxypalmitoyl-[acyl-carrier protein] + NADP+ <=> 3-Oxohexadecanoyl-[acp] + NADPH + H+ (R04543, EC 1.1.1.100). Catalysed by 3-oxoacyl-[acyl-carrier protein] reductase: FNH13_04870, FNH13_03940, FNH13_06335, FNH13_11160, FNH13_11200.
  Hexadecanoic acid => Palmitoyl-CoA. ATP + Hexadecanoic acid + CoA <=> AMP + Palmitoyl-CoA + Diphosphate (R01280, EC 6.2.1.3). Catalysed by long-chain-fatty-acid---CoA ligase: FNH13_12445, FNH13_04040, FNH13_12785, FNH13_18455, FNH13_08655, FNH13_06775.
  Acyl-[acyl-carrier protein] + Malonyl-[acyl-carrier protein] => 3-Oxoacyl-[acyl-carrier protein]. Acyl-[acyl-carrier protein] + Malonyl-[acyl-carrier protein] <=> 3-Oxoacyl-[acyl-carrier protein] + CO2 + Acyl-carrier protein (R02768, EC 2.3.1.179). Catalysed by 3-oxoacyl-[acyl-carrier-protein] synthase II: fabF.
  3-Oxoacyl-[acyl-carrier protein] <=> (3R)-3-Hydroxyacyl-[acyl-carrier protein]. (3R)-3-Hydroxyacyl-[acyl-carrier protein] + NADP+ <=> 3-Oxoacyl-[acyl-carrier protein] + NADPH + H+ (R02767, EC 1.1.1.100). Catalysed by 3-oxoacyl-[acyl-carrier protein] reductase: FNH13_04870, FNH13_03940, FNH13_06335, FNH13_11160, FNH13_11200.
  Hexadecanoyl-[acp] + Malonyl-[acyl-carrier protein] => 3-Oxostearoyl-[acp]. Hexadecanoyl-[acp] + Malonyl-[acyl-carrier protein] <=> 3-Oxostearoyl-[acp] + Acyl-carrier protein + CO2 (R07762, EC 2.3.1.179). Catalysed by 3-oxoacyl-[acyl-carrier-protein] synthase II: fabF.
  3-Oxostearoyl-[acp] <=> (3R)-3-Hydroxyoctadecanoyl-[acyl-carrier protein]. 3-Oxostearoyl-[acp] + NADPH + H+ <=> (3R)-3-Hydroxyoctadecanoyl-[acyl-carrier protein] + NADP+ (R07763, EC 1.1.1.100). Catalysed by 3-oxoacyl-[acyl-carrier protein] reductase: FNH13_04870, FNH13_03940, FNH13_06335, FNH13_11160, FNH13_11200.
  Long-chain fatty acid => Long-chain acyl-CoA. ATP + Long-chain fatty acid + CoA <=> AMP + Diphosphate + Long-chain acyl-CoA (R00390, EC 6.2.1.3). Catalysed by long-chain-fatty-acid---CoA ligase: FNH13_12445, FNH13_04040, FNH13_12785, FNH13_18455, FNH13_08655, FNH13_06775.

Other genes on the map:
  FNH13_12195: acyl carrier protein [K02078]

The pathway described above: Fatty acid biosynthesis - Ornithinimicrobium ciconiae
KEGG pathway orz00061
Class: Metabolism > Lipid metabolism

Modules complete in this genome:
  beta-Oxidation, acyl-CoA synthesis (M00086)
